Organism: Amborella trichopoda
Source: MapMan bin assignment (PLAZA 5.0)

Genes assigned to this bin (2):
- ATR1096G139
- ATR0757G158

MapMan bin: Cell wall organisation > cellulose > cellulose synthase complex (CSC) > CSC trafficking > regulatory protein (PATROL1)
Identifier: 21.1.1.3.2
Parent bin: Cell wall organisation > cellulose > cellulose synthase complex (CSC) > CSC trafficking
